L-homoserine and L-methionine biosynthesis

Organism: Shewanella oneidensis MR-1
Source: SONE211586Cyc 22.5 (computationally predicted pathway/genome database)

Steps:
[L-homoserine biosynthesis]
1. L-aspartate + ATP => L-aspartyl-4-phosphate + ADP (EC 2.7.2.4; ASPARTATEKIN-RXN)
   enzyme: bifunctional aspartokinase I / homoserine dehydrogenase I ThrA, encoded by thrA (SO_3415); located in inner membrane
   enzyme: lysine-sensitive monofunctional aspartokinase LysC family, encoded by SO_3427; located in cytosol
   enzyme: lysine-sensitive aspartokinase III LysC, encoded by lysC (SO_3986); located in cytosol
   enzyme: bifunctional aspartokinase II/homoserine dehydrogenase methionine-sensitive MetL, encoded by metL (SO_4055); located in outer membrane (sensu Gram-negative Bacteria)
2. L-aspartyl-4-phosphate + NADPH + H+ => L-aspartate-semialdehyde + phosphate + NADP+ (EC 1.2.1.11; ASPARTATE-SEMIALDEHYDE-DEHYDROGENASE-RXN)
   enzyme: aspartate semialdehyde dehydrogenese Asd, encoded by asd (SO_3070); located in cytosol
3. L-aspartate-semialdehyde + NAD(P)H + H+ => L-homoserine + NAD(P)+ (EC 1.1.1.3; HOMOSERDEHYDROG-RXN)
   enzyme: bifunctional aspartokinase I / homoserine dehydrogenase I ThrA, encoded by thrA (SO_3415); located in inner membrane
   enzyme: bifunctional aspartokinase II/homoserine dehydrogenase methionine-sensitive MetL, encoded by metL (SO_4055); located in outer membrane (sensu Gram-negative Bacteria)
[L-methionine biosynthesis I]
4. L-homoserine + succinyl-CoA => O-succinyl-L-homoserine + coenzyme A (EC 2.3.1.46; HOMSUCTRAN-RXN)
   enzyme: homoserine O-succinyltransferase MetA, encoded by metA (SO_1676); located in cytosol
5. O-succinyl-L-homoserine + L-cysteine <=> L-cystathionine + succinate + H+ (EC 2.5.1.48; O-SUCCHOMOSERLYASE-RXN)
   enzyme: cystathionine gamma-synthase MetB, encoded by metB (SO_4056); located in cytosol
6. L-cystathionine => H+ + 2-aminoprop-2-enoate + L-homocysteine (EC 4.4.1.8; RXN-15131)
   enzyme: cystathionine beta-lyase MetC, encoded by metC (SO_2191); located in cytosol
7. 2-aminoprop-2-enoate => 2-iminopropanoate (RXN-15124; spontaneous)
   part of the overall reaction L-selenocystathionine + H2O <=> ammonium + pyruvate + seleno-L-homocysteine
   enzyme: cystathionine beta-lyase MetC, encoded by metC (SO_2191); located in cytosol
8. H+ + 2-iminopropanoate + H2O => pyruvate + ammonium (EC 3.5.99.10; RXN-15127; spontaneous)
   part of the overall reaction L-selenocystathionine + H2O <=> ammonium + pyruvate + seleno-L-homocysteine
   enzyme: cystathionine beta-lyase MetC, encoded by metC (SO_2191); located in cytosol
9. L-homocysteine + a 5-methyltetrahydrofolate => L-methionine + a tetrahydrofolate (EC 2.1.1.13; HOMOCYSMETB12-RXN)
   enzyme: B12-dependent 5-methyltetrahydrofolate--homocysteine methyltransferase MetH, encoded by metH (SO_1030); located in cytosol
   follows step 6
10. 5-methyltetrahydropteroyl tri-L-glutamate + L-homocysteine => tetrahydropteroyl tri-L-glutamate + L-methionine (EC 2.1.1.14; HOMOCYSMET-RXN)
   enzyme: B12-independent 5-methyltetrahydropteroyltriglutamate--homocysteine methyltransferase MetE, encoded by metE (SO_0818); located in cytosol
   follows step 6

Genes (10): thrA, SO_3427, lysC, metL, asd, metA, metB, metC, metH, metE

Identifier: METSYN-PWY
Pathway class: L-methionine De Novo Biosynthesis
Sub-pathways: L-homoserine biosynthesis; L-methionine biosynthesis I
Evidence: computational
